L-histidine degradation into L-glutamate in Psilopogon haemacephalus

Class: Amino-acid degradation. Proteins placed by automatic annotation (unreviewed entries).

Sub-pathway: N-formimidoyl-L-glutamate from L-histidine
Step 3 of 3: imidazolonepropionase (EC 3.5.2.7). Genes: Amdhd1 (PSIHAE_R04141, A0A7K9CD76)
  4-imidazolone-5-propanoate + H2O = N-formimidoyl-L-glutamate [RHEA:23660]

Not placed at a step:
Other members. Genes: Ftcd (PSIHAE_R02934, A0A7K9BV77)
